Organism: Pluvianellus socialis. Proteins placed by automatic annotation (unreviewed entries).

Member: prostaglandin-E synthase (EC 5.3.99.3). Genes: Ptges2 (PLUSOC_R10193, A0A7L3DIX4)
  prostaglandin H2 = prostaglandin E2 [RHEA:12893]
  prostaglandin H2 = (12S)-hydroxy-(5Z,8E,10E)-heptadecatrienoate + malonaldehyde [RHEA:48644]
Member. Genes: Ptgs1 (PLUSOC_R00256, A0A7L3D4E9)
  (9Z,12Z)-octadecadienoate + AH2 + O2 = (13S)-hydroxy-(9Z,11E)-octadecadienoate + A + H2O [RHEA:75451]
  (9Z,12Z)-octadecadienoate + AH2 + O2 = (13R)-hydroxy-(9Z,11E)-octadecadienoate + A + H2O [RHEA:75455]
  (9Z,12Z)-octadecadienoate + AH2 + O2 = (9S)-hydroxy-(10E,12Z)-octadecadienoate + A + H2O [RHEA:75459]
  (9Z,12Z)-octadecadienoate + AH2 + O2 = (9R)-hydroxy-(10E,12Z)-octadecadienoate + A + H2O [RHEA:75447]

Pathway: prostaglandin biosynthesis (lipid metabolism) in Pluvianellus socialis.
